Erythritol degradation in Vannielia litorea

Class: Carbohydrate metabolism. Proteins placed by automatic annotation (unreviewed entries).

Member: L-erythrulose-1-phosphate isomerase (EC 5.3.1.33). Genes: tpiA (SAMN05444002_1889, A0A1N6FR46)
  L-erythrulose 1-phosphate = D-erythrulose 4-phosphate [RHEA:49588]
